Phenylacetate degradation in Candidatus Sulfobium mesophilum

Class: Aromatic compound metabolism. Proteins placed by automatic annotation (unreviewed entries).

Member: phenylacetate--CoA ligase (EC 6.2.1.30). Genes: paaK (NBG4_530020, A0A2U3QJ32), paaK (NBG4_940006, A0A2U3QL76)
  2-phenylacetate + ATP + CoA = phenylacetyl-CoA + AMP + diphosphate [RHEA:20956]
